Organism: Homo sapiens
Evidence: text mining, prediction, high-throughput screens or automatic expansion of pathway diagrams; not curated as such by hand

Text-mined or predicted regulation:
1. FOXA1 (Hepatocyte nuclear factor 3-alpha) regulates transcription of [this gene product] [PAZAR, DoRothEA confidence D; PMID 21572391]
2. Transcription factors without a cited paper, each regulates transcription of [this gene product]: CEBPA, CTCF, E2F4, EGR1, ESR1, GATA2, GATA3, HNF4A, MITF, PRDM14, SOX2, STAT1, TFAP2C, TP53 [PAZAR, DoRothEA confidence D]

Target: NT5C1B
Identifier: Q96P26
Protein name: Cytosolic 5'-nucleotidase 1B